Organism: Agrococcus carbonis. Proteins placed by automatic annotation (unreviewed entries).

Sub-pathway: ppGpp from GTP
Step 1 of 2: GTP diphosphokinase (EC 2.7.6.5). Genes: SAMN04489719_0261 (A0A1H1KYS0)
  GTP + ATP = guanosine 3'-diphosphate 5'-triphosphate + AMP [RHEA:22088]

Pathway: ppGpp biosynthesis (purine metabolism) in Agrococcus carbonis.
